One subsystem of 1206729.4 (emmamglass/ProbioticsAndWomensHealth), a genome-scale metabolic model of Nocardia exalbida NBRC 100660: 5 reactions and 9 genes.
The model file names no subsystems; reactions are grouped by the subsystem or pathway that their identifiers have in BiGG, VMH, KEGG or MetaCyc, so a group may be only a fragment of its pathway.
Gene identifiers with a prefix, such as psuw:WQ53_01115, appear to be sequence matches in KEGG and can belong to other species.

1. 3-Hydroxybutanoate:Nad+ Oxidoreductase, Glyoxysome, EC 1.1.1.30
   (R)-3-Hydroxybutanoate + NAD <-> NADH + H+ + Acetoacetate  (cytosol)
   Genes: psuw:WQ53_01115 or pve:UC34_16585 or noz:DMB37_16760

2. Succinyl-Coa:Acetoacetate Coa-Transferase, EC 2.8.3.5
   Acetoacetate + Succinyl-CoA <-> Succinate + Acetoacetyl-CoA  (cytosol)
   Genes: lse:F1C12_00830 or teh:GKE56_00745

3. Hydroxymethylglutaryl Coa Synthase, Mitochondrial, EC 2.3.3.10, 4.1.3.5
   H2O + Acetyl-CoA + Acetoacetyl-CoA -> HMG-CoA + CoA + H+  (cytosol)
   Genes: nou:Natoc_0757

4. Hydroxymethylglutaryl Coenzyme A Lyase, EC 4.1.3.4
   HMG-CoA -> Acetyl-CoA + Acetoacetate  (cytosol)
   Genes: bsd:BLASA_4991 or nad:NCTC11293_05960

5. Acetoacetate Carboxy-Lyase (Acetone-Forming), EC 4.1.1.4
   H+ + Acetoacetate -> Acetone + CO2  (cytosol)
   Genes: sphx:E5675_08905

Genes: lse:F1C12_00830, teh:GKE56_00745, psuw:WQ53_01115, pve:UC34_16585, noz:DMB37_16760, nou:Natoc_0757, bsd:BLASA_4991, nad:NCTC11293_05960, sphx:E5675_08905

Subsystem: Synthesis and degradation of ketone bodies